Fatty acid beta-oxidation in Klenkia taihuensis

Class: Lipid metabolism. Proteins placed by automatic annotation (unreviewed entries).

Member: 3-hydroxyacyl-CoA dehydrogenase (EC 1.1.1.35). Genes: SAMN05661030_2681 (A0A1I1QIB7)
  a (3S)-3-hydroxyacyl-CoA + NAD(+) = a 3-oxoacyl-CoA + NADH + H(+) [RHEA:22432]
